Organism: Neobacillus thermocopriae. Proteins placed by automatic annotation (unreviewed entries).

Sub-pathway: 2-amino-4-hydroxy-6-hydroxymethyl-7,8-dihydropteridine diphosphate from 7,8-dihydroneopterin triphosphate
Step 3 of 4: dihydroneopterin aldolase (EC 4.1.2.25). Genes: folB (G4Z05_13905, A0A6B3TTF4)
  7,8-dihydroneopterin = 6-hydroxymethyl-7,8-dihydropterin + glycolaldehyde [RHEA:10540]
Step 4 of 4: 2-amino-4-hydroxy-6-hydroxymethyldihydropteridine diphosphokinase (EC 2.7.6.3). Genes: folK (G4Z05_13900, A0A6B3TVH2)
  6-hydroxymethyl-7,8-dihydropterin + ATP = (7,8-dihydropterin-6-yl)methyl diphosphate + AMP + H(+) [RHEA:11412]

Sub-pathway: 7,8-dihydrofolate from 2-amino-4-hydroxy-6-hydroxymethyl-7,8-dihydropteridine diphosphate and 4-aminobenzoate
Step 1 of 2: dihydropteroate synthase (EC 2.5.1.15). Genes: folP (G4Z05_13910, A0A6B3TT01)
  (7,8-dihydropterin-6-yl)methyl diphosphate + 4-aminobenzoate = 7,8-dihydropteroate + diphosphate [RHEA:19949]

Sub-pathway: 5,6,7,8-tetrahydrofolate from 7,8-dihydrofolate
Step 1 of 1: dihydrofolate reductase (EC 1.5.1.3). Genes: G4Z05_08690 (A0A6B3TQ71)
  (6S)-5,6,7,8-tetrahydrofolate + NADP(+) = 7,8-dihydrofolate + NADPH + H(+) [RHEA:15009]

Pathway: tetrahydrofolate biosynthesis (cofactor biosynthesis) in Neobacillus thermocopriae.
